Organism: Pisum sativum
Source: MapMan bin assignment (PLAZA 5.0)

Genes assigned to this bin (16):
Psat1g105480, Psat2g065560, Psat2g173960, Psat2g182160, Psat3g006000, Psat3g110200, Psat3g115640, Psat4g069000, Psat4g078800, Psat4g149160, Psat4g155400, Psat6g078600, Psat6g112720, Psat6g142280, Psat7g032520, Psat7g143520

MapMan bin: RNA biosynthesis > transcriptional regulation > AHL transcription factor superfamily > clade-B transcription factor (AHL)
Identifier: 15.5.8.2
Parent bin: RNA biosynthesis > transcriptional regulation > AHL transcription factor superfamily
